Organism: Haloplanus aerogenes. Proteins placed by automatic annotation (unreviewed entries).

Sub-pathway: FMN from riboflavin (CTP route)
Step 1 of 1: CTP-dependent riboflavin kinase (EC 2.7.1.161). Genes: DU502_02335 (A0A3M0DQX0)
  riboflavin + CTP = CDP + FMN + H(+) [RHEA:25021]

Pathway: FMN biosynthesis (cofactor biosynthesis) in Haloplanus aerogenes.
